CRISPR-Cas system in Methylomagnum ishizawai RS11D-Pr

Genome GCF_019670005.1 (Gammaproteobacteria); 11 of 46 orthologous groups present.

- Cas3, CRISPR-Cas type I system-associated endonuclease/helicase Cas3 (COG1203): K5658_RS21590 (WP_221067126.1, 307 aa)
- Cmr4, CRISPR-Cas system type III CMR-effector complex subunit Cmr4, RAMP superfamily Cas7 group (COG1336): K5658_RS08670 (WP_221066543.1, 200 aa)
- Csm3, CRISPR-Cas system type III CSM-effector complex subunit Csm3, RAMP superfamily Cas7 group (COG1337): K5658_RS08650 (WP_221066539.1, 643 aa), K5658_RS08660 (WP_221066541.1, 469 aa)
- Csa3, CRISPR-associated protein Csa3, CARF domain (COG3415): K5658_RS08615 (WP_221066534.1, 182 aa), K5658_RS09865 (WP_221066757.1, 182 aa), K5658_RS13595 (WP_221063667.1, 182 aa), K5658_RS13765 (WP_221063700.1, 163 aa), K5658_RS14545 (WP_221063835.1, 182 aa), K5658_RS14630 (WP_221063849.1, 370 aa), K5658_RS15515 (WP_221064013.1, 182 aa), K5658_RS15525 (WP_221064014.1, 182 aa), K5658_RS19495 (WP_221064729.1, 352 aa)
- Cas6a, CRISPR/Cas system endoribonuclease Cas6, RAMP superfamily (COG5551): K5658_RS11870 (WP_221063344.1, 317 aa)
- Cas6e, CRISPR-Cas system endoribonuclease Cas6e, RAMP superfamily (COG5934): K5658_RS16705 (WP_221064226.1, 382 aa)
- Cas8g1, CRISPR-Cas system type I-G effector complex large subunit Cas8g1 (COG5944): K5658_RS21580 (WP_221067124.1, 430 aa)
- Csb1gr7, CRISPR-Cas system type I-G effector complex subunit Csb1, RAMP superfamily Cas7 group (COG5945): K5658_RS23730 (WP_246628680.1, 236 aa), K5658_RS23735 (WP_246628681.1, 182 aa)
- Csb5gr5, CRISPR-Cas system type I-G effector complex subunit Csb5, RAMP superfamily Cas5 group (COG5946): K5658_RS21595 (WP_221067127.1, 512 aa)
- Cse2gr11, CRISPR-Cas system type I-E effector complex small subunit Cse2 (COG5949): K5658_RS16700 (WP_221064225.1, 170 aa)
- Csx10gr5, CRISPR-Cas system type II-D effector complex subunit Csx10, RAMP superfamily Cas5 group (COG5950): K5658_RS08665 (WP_221066542.1, 512 aa)
Not found in this genome: Csm5 (COG1332), Cas2 (COG1343), Cas10 (COG1353), Cmr1 (COG1367), Csm2 (COG1421), Cas4 (COG1468), Csx1 (COG1517), Cas1 (COG1518), Csm4 (COG1567), Cas6 (COG1583), Cmr6 (COG1604), Cas5 (COG1688), Cmr3 (COG1769), Cas7 (COG1857), Cas3 (COG2254), Cmr5 (COG3337), Cas9 (COG3513), Cas7 (COG3649), Csm6 (COG4006), Cas4 (COG4343), Cas10d (COG5930), Cas12a (COG5931), Cas3f (COG5932), Cas5f (COG5933), Cas6f (COG5935), Cas7f (COG5936), Cas8a4 (COG5937), Cas8b1 (COG5938), Cas8b2 (COG5939), Cas8b3 (COG5940), Cas8c (COG5941), Cas8e (COG5942), Cas8f (COG5943), Csc1gr5 (COG5947), Csc2gr7 (COG5948)
